Others in Bacteroides timonensis AP1
Subsystem of AGORA2 Bacteroides timonensis AP1, a genome-scale metabolic model of Bacteroides timonensis AP1, version 2.01. It holds 3 reactions and 3 genes.

1. oxamate transcarbamoylase (OXAMTC), EC 2.1.3.5
   Oxalureate + phosphate -> Carbamoyl phosphate + Oxamate  (cytosol)
   Genes: g.207957.CDS.5029

2. NADPH protein-disulfide oxidoreductase (PRODTHLOX)
   NADP+ + Protein dithiol <-> H+ + NADPH + Protein disulfide  (cytosol)
   Genes: g.207957.CDS.969

3. Peptide-methionine thioredoxin-disulfide S-oxidoreductase (TRDOXOX)
   H2O + Peptide-L-methionine + Oxidized thioredoxin <-> Peptide-L-methionine (R)-S-oxide + Reduced thioredoxin  (cytosol)
   Genes: g.207957.CDS.2975